AGORA2 Brachyspira aalborgi PC3939II: Glycine, serine, alanine, and threonine metabolism
Organism: Brachyspira aalborgi PC3939II
11 reactions and 13 genes.

- L-aspartate + ATP → 4-Phospho-L-aspartate + ADP in the cytosol. aspartate kinase, irreversible, encoded by Brachyspira_aalborgi_PC3939II__.RAST.CDS.305.
- L-Aspartate 4-semialdehyde + NADP+ + phosphate ⇌ 4-Phospho-L-aspartate + H+ + NADPH in the cytosol. aspartate-semialdehyde dehydrogenase (EC 1.2.1.11), encoded by Brachyspira_aalborgi_PC3939II__.RAST.CDS.207.
- Choline sulfate + H2O → Choline + H+ + sulfate in the cytosol. Choline sulfate sulfohydrolase (EC 3.1.6.6), encoded by Brachyspira_aalborgi_PC3939II__.RAST.CDS.1501.
- L-homoserine + NAD+ ⇌ L-Aspartate 4-semialdehyde + H+ + NADH in the cytosol. homoserine dehydrogenase (NADH) (EC 1.1.1.3), encoded by Brachyspira_aalborgi_PC3939II__.RAST.CDS.1673.
- L-homoserine + NADP+ ⇌ L-Aspartate 4-semialdehyde + H+ + NADPH in the cytosol. homoserine dehydrogenase (NADPH) (EC 1.1.1.3), encoded by Brachyspira_aalborgi_PC3939II__.RAST.CDS.1673.
- ATP + L-homoserine → ADP + H+ + O-phosphonato-L-homoserine(2-) in the cytosol. homoserine kinase (EC 2.7.1.39), encoded by Brachyspira_aalborgi_PC3939II__.RAST.CDS.1519.
- H2O + O-phosphonato-L-homoserine(2-) → phosphate + L-threonine in the cytosol. Threonine Synthase (EC 4.2.3.1), encoded by Brachyspira_aalborgi_PC3939II__.RAST.CDS.2195.
- L-threonine → 2-Oxobutanoate + Ammonium in the cytosol. L-Threonine Deaminase (EC 4.3.1.19), encoded by Brachyspira_aalborgi_PC3939II__.RAST.CDS.929.
- 3-Phospho-D-glycerate + NAD+ ⇌ 3-phosphonatooxypyruvate(3-) + H+ + NADH in the cytosol. 3-Phospho-D-glycerateNAD+ 2-oxidoreductase (EC 1.1.1.95), encoded by Brachyspira_aalborgi_PC3939II__.RAST.CDS.1341 or Brachyspira_aalborgi_PC3939II__.RAST.CDS.119.
- H2O + O-Phospho-L-serine → phosphate + L-serine in the cytosol. Phosphoserine Phosphatase (L-Serine) (EC 3.1.3.3), encoded by Brachyspira_aalborgi_PC3939II__.RAST.CDS.120 or Brachyspira_aalborgi_PC3939II__.RAST.CDS.41 or Brachyspira_aalborgi_PC3939II__.RAST.CDS.1347.
- L-serine + 5,6,7,8-Tetrahydrofolate ⇌ Glycine + H2O + 5,10-Methylenetetrahydrofolate in the cytosol. Glycine Hydroxymethyltransferase, Reversible (EC 2.1.2.1), encoded by Brachyspira_aalborgi_PC3939II__.RAST.CDS.498.